Organism: Triticum turgidum
Source: MapMan bin assignment (PLAZA 5.0)

Genes assigned to this bin (6):
TRITD1Av1G033610, TRITD1Bv1G042510, TRITD6Av1G006330, TRITD6Bv1G008960, TRITD7Av1G070010, TRITD7Bv1G045780

MapMan bin: Chromatin organisation > nucleosome remodeling > SWI/SNF chromatin remodeling complexes > core modules > ATPase component SYD/BRM/MINU
Identifier: 12.4.1.1.1
Parent bin: Chromatin organisation > nucleosome remodeling > SWI/SNF chromatin remodeling complexes > core modules
